AGORA2 Dielma fastidiosa JC13: Histidine metabolism
Organism: Dielma fastidiosa JC13
11 reactions and 14 genes.

1. ATP phosphoribosyltransferase (ATPPRT), EC 2.4.2.17
   ATP + 5-Phospho-alpha-D-ribose 1-diphosphate => Diphosphate + 1-(5-Phosphoribosyl)-ATP  (cytosol)
   Genes: DAHG_RS05755 or (unknown gene and DAHG_RS05750)
   MetaNetX MNXR68424

2. phosphoribosyl-ATP pyrophosphatase (PRATPP), EC 3.6.1.31
   H2O + 1-(5-Phosphoribosyl)-ATP => H+ + Diphosphate + 1-(5-Phosphoribosyl)-AMP  (cytosol)
   Genes: DAHG_RS05790 and (DAHG_RS05790 or DAHG_RS05795)
   MetaNetX MNXR4426

3. phosphoribosyl-AMP cyclohydrolase (PRAMPC), EC 3.5.4.19
   H2O + 1-(5-Phosphoribosyl)-AMP => 1-(5-Phosphoribosyl)-5-[(5-phosphoribosylamino)methylideneamino]imidazole-4-carboxamide  (cytosol)
   Genes: DAHG_RS05790 and (DAHG_RS05790 or DAHG_RS05795)
   MetaNetX MNXR4424

4. 1-(5-phosphoribosyl)-5-[(5-phosphoribosylamino)methylideneamino)imidazole-4-carboxamide isomerase (PRMICI), EC 5.3.1.16
   1-(5-Phosphoribosyl)-5-[(5-phosphoribosylamino)methylideneamino]imidazole-4-carboxamide <=> 5-[(5-phospho-1-deoxyribulos-1-ylamino)methylideneamino]-1-(5-phosphoribosyl)imidazole-4-carboxamide  (cytosol)
   Genes: DAHG_RS05780
   MetaNetX MNXR4439

5. Imidazole-glycerol-3-phosphate synthase (IG3PS), EC 2.4.2.-
   L-glutamine + 5-[(5-phospho-1-deoxyribulos-1-ylamino)methylideneamino]-1-(5-phosphoribosyl)imidazole-4-carboxamide => 5-Amino-1-(5-Phospho-D-ribosyl)imidazole-4-carboxamide + D-erythro-1-(Imidazol-4-yl)glycerol 3-phosphate + L-glutamate + H+  (cytosol)
   Genes: DAHG_RS05785 and DAHG_RS05775
   MetaNetX MNXR31741

6. imidazoleglycerol-phosphate dehydratase (IGPDH), EC 4.2.1.19
   D-erythro-1-(Imidazol-4-yl)glycerol 3-phosphate => H2O + 3-(Imidazol-4-yl)-2-oxopropyl phosphate  (cytosol)
   Genes: DAHG_RS05770
   MetaNetX MNXR3090

7. Histidinol-phosphate aminotransferase (EC 2.6.1.9) (HSTPTr)
   2-Oxoglutarate + L-Histidinol phosphate <=> L-glutamate + 3-(Imidazol-4-yl)-2-oxopropyl phosphate  (cytosol)
   Genes: DAHG_RS05765 and unknown gene
   MetaNetX MNXR31722

8. histidinol-phosphatase (HISTP), EC 3.1.3.15
   H2O + L-Histidinol phosphate => L-Histidinol + phosphate  (cytosol)
   Genes: DAHG_RS08015 or DAHG_RS01195 or DAHG_RS04940
   MetaNetX MNXR2969

9. L-histidinol:NAD+ oxidoreductase (HISTDOX)
   L-Histidinol + NAD+ <=> H+ + L-Histidinal + NADH  (cytosol)
   Genes: DAHG_RS05760
   MetaNetX MNXR58251

10. L-histidinal:NAD+ oxidoreductase (HISTLOX)
   H2O + L-Histidinal + NAD+ => 2 H+ + L-histidine + NADH  (cytosol)
   Genes: DAHG_RS05760
   MetaNetX MNXR59227

11. Imidazole Acetaldeyde Dehydrogenase (IMACTD), EC 1.2.1.3
   H2O + imidazole-4-acetaldehyde + NAD+ => 2 H+ + imidazol-4-ylacetate + NADH  (cytosol)
   Genes: DAHG_RS02365
   Rhea 31062; KEGG R04065; MetaNetX MNXR95745

Genes: DAHG_RS05755, DAHG_RS05750, DAHG_RS05760, DAHG_RS08015, DAHG_RS01195, DAHG_RS04940, DAHG_RS05765, DAHG_RS05785, DAHG_RS05775, DAHG_RS05770, DAHG_RS02365, DAHG_RS05790, DAHG_RS05795, DAHG_RS05780